Organism: Aquella oligotrophica. Proteins placed by automatic annotation (unreviewed entries).

Member: tRNA (guanine(46)-N(7))-methyltransferase (EC 2.1.1.33). Genes: trmB (CUN60_08665, A0A2I7N7D1)
  guanosine(46) in tRNA + S-adenosyl-L-methionine = N(7)-methylguanosine(46) in tRNA + S-adenosyl-L-homocysteine [RHEA:42708]

Pathway: N(7)-methylguanine-tRNA biosynthesis (trna modification) in Aquella oligotrophica.
